Adenosylcobalamin biosynthesis in Streptomyces ferrugineus

Class: Cofactor biosynthesis. Proteins placed by automatic annotation (unreviewed entries).

Sub-pathway: adenosylcobalamin from cob(II)yrinate a,c-diamide
Step 2 of 7: corrinoid adenosyltransferase (EC 2.5.1.17). Genes: IM697_36465 (A0A7M2SJ67)
  2 cob(II)alamin + reduced [electron-transfer flavoprotein] + 2 ATP = 2 adenosylcob(III)alamin + 2 triphosphate + oxidized [electron-transfer flavoprotein] + 3 H(+) [RHEA:28671]
  2 cob(II)yrinate a,c diamide + reduced [electron-transfer flavoprotein] + 2 ATP = 2 adenosylcob(III)yrinate a,c-diamide + 2 triphosphate + oxidized [electron-transfer flavoprotein] + 3 H(+) [RHEA:11528]
Step 5 of 7: adenosylcobinamide-phosphate guanylyltransferase (EC 2.7.7.62); adenosylcobinamide kinase (EC 2.7.1.156). Genes: IM697_11005 (A0A7M2SRH2)
  adenosylcob(III)inamide phosphate + GTP + H(+) = adenosylcob(III)inamide-GDP + diphosphate [RHEA:22712]
  adenosylcob(III)inamide + GTP = adenosylcob(III)inamide phosphate + GDP + H(+) [RHEA:15765]
  adenosylcob(III)inamide + ATP = adenosylcob(III)inamide phosphate + ADP + H(+) [RHEA:15769]
Step 7 of 7: adenosylcobinamide-GDP ribazoletransferase (EC 2.7.8.26). Genes: cobS (IM697_10985, A0A7M2STL4)
  alpha-ribazole 5'-phosphate + adenosylcob(III)inamide-GDP = adenosylcob(III)alamin 5'-phosphate + GMP + H(+) [RHEA:23560]
  alpha-ribazole + adenosylcob(III)inamide-GDP = adenosylcob(III)alamin + GMP + H(+) [RHEA:16049]

Not placed at a step:
Other members. Genes: IM697_27880 (A0A7M2SCD3), cbiM (IM697_30175, A0A7M2SDH3), cbiN (IM697_30180, A0A7M2SGS2), cobD (IM697_13055, A0A7M2SSA9), cobJ (IM697_13010, A0A7M2SSJ6), cbiE (IM697_14835, A0A7M2STH1), cobQ (IM697_13050, A0A7M2STJ1), cobI (IM697_13025, A0A7M2SUA3), cbiE (IM697_13015, A0A7M2SUP5), IM697_13005 (A0A7M2SVB6)
